A KEGG organism pathway
Organism: Aotus nancymaae (Ma's night monkey) (Eukaryotes > Animals > Mammals > Primates)
Projected from a reference pathway through KEGG orthologs, so not all of it need apply to this organism.

Interactions and regulation (reference wiring, genes placed by orthology):
* Acetylcholine activates CHRNA6.
* Nicotine binds CHRNA6.
* 4-Aminobutanoate activates GABRA3 group (GABRA3, GABRA4, GABRA2, GABRA5, GABRA6, GABRA1, GABRB1, GABRB3, GABRB2, GABRG1, GABRG3, GABRG2, GABRD, GABRE, GABRQ, GABRP, GABRR2, GABRR1, GABRR3).
* Acetylcholine activates CHRNA4/CHRNB2.
* Nicotine binds CHRNA4/CHRNB2.
* Acetylcholine activates CHRNA7.
* Nicotine activates CHRNA7.
* L-Glutamate activates GRIN1 group (GRIN1, GRIN2A, GRIN2B, GRIN2C, GRIN2D, GRIN3A, GRIN3B) and GRIA1 group (GRIA1, GRIA2, GRIA3, GRIA4).

Genes:
* CACNA1A (105720950): voltage-dependent calcium channel P/Q type alpha-1A [K04344]
* CHRNA4 (105708836): nicotinic acetylcholine receptor alpha-4 [K04806]
* CHRNA6 (105733589): nicotinic acetylcholine receptor alpha-6 [K04808]
* CHRNA7 (105730958): nicotinic acetylcholine receptor alpha-7 [K04809]
* CHRNB2 (105733721): nicotinic acetylcholine receptor beta-2 [K04813]
* CACNA1B (105712141): voltage-dependent calcium channel N type alpha-1B [K04849]
* GABRA3 (105708108): gamma-aminobutyric acid receptor subunit alpha [K05175]
* GABRA4 (105709265): gamma-aminobutyric acid receptor subunit alpha [K05175]
* GABRA2 (105709288): gamma-aminobutyric acid receptor subunit alpha [K05175]
* GABRA5 (105722683): gamma-aminobutyric acid receptor subunit alpha [K05175]
* GABRA6 (105723198): gamma-aminobutyric acid receptor subunit alpha [K05175]
* GABRA1 (105723199): gamma-aminobutyric acid receptor subunit alpha [K05175]
* GABRB1 (105709208): gamma-aminobutyric acid receptor subunit beta [K05181]
* GABRB3 (105722684): gamma-aminobutyric acid receptor subunit beta [K05181]
* GABRB2 (105723197): gamma-aminobutyric acid receptor subunit beta [K05181]
* GABRD (105727782): gamma-aminobutyric acid receptor subunit delta [K05184]
* GABRE (105708107): gamma-aminobutyric acid receptor subunit epsilon [K05185]
* GABRG1 (105709302): gamma-aminobutyric acid receptor subunit gamma [K05186]
* GABRG3 (105722667): gamma-aminobutyric acid receptor subunit gamma [K05186]
* GABRG2 (105723127): gamma-aminobutyric acid receptor subunit gamma [K05186]
* GABRP (105723229): gamma-aminobutyric acid receptor subunit pi [K05189]
* GABRR2 (105711478): gamma-aminobutyric acid receptor subunit rho [K05190]
* GABRR1 (105711508): gamma-aminobutyric acid receptor subunit rho [K05190]
* GABRR3 (105732135): gamma-aminobutyric acid receptor subunit rho [K05190]
* GABRQ (105708109): gamma-aminobutyric acid receptor subunit theta [K05192]
* GRIA1 (105722087): glutamate receptor 1 [K05197]
* GRIA2 (105714537): glutamate receptor 2 [K05198]
* GRIA3 (105733158): glutamate receptor 3 [K05199]
* GRIA4 (105732388): glutamate receptor 4 [K05200]
* GRIN1 (105712228): glutamate receptor ionotropic, NMDA 1 [K05208]
* GRIN2A (105714343): glutamate receptor ionotropic, NMDA 2A [K05209]
* GRIN2B (105713863): glutamate receptor ionotropic, NMDA 2B [K05210]
* GRIN2C (105718145): glutamate receptor ionotropic, NMDA 2C [K05211]
* GRIN2D (105713004): glutamate receptor ionotropic, NMDA 2D [K05212]
* GRIN3A (105727319): glutamate receptor ionotropic, NMDA 3A [K05213]
* GRIN3B (105705872): glutamate receptor ionotropic, NMDA 3B [K05214]
* SLC17A6 (105720172): (RefSeq) vesicular glutamate transporter 2 [K12302]
* SLC17A7 (105724144): (RefSeq) vesicular glutamate transporter 1 [K12302]
* SLC17A8 (105728726): (RefSeq) vesicular glutamate transporter 3 [K12302]
* SLC32A1 (105719136): (RefSeq) vesicular inhibitory amino acid transporter [K15015]

The pathway described above: Nicotine addiction - Aotus nancymaae (Ma's night monkey)
KEGG pathway anan05033
Class: Human Diseases > Substance dependence
